Organism: Solanum tuberosum
Source: MapMan bin assignment (Mercator4 v7, UniTato)

E3 ubiquitin ligase (18):
Soltu.DM.02G006480, Soltu.DM.08G026740, Soltu.DM.06G008810, Soltu.DM.03G034910, Soltu.DM.03G034810, Soltu.DM.12G007700, Soltu.DM.06G026470, Soltu.DM.08G003540, Soltu.DM.06G028180, Soltu.DM.08G015730, Soltu.DM.01G041100, Soltu.DM.02G018540, Soltu.DM.01G022360, Soltu.DM.12G030150, Soltu.DM.05G005320, Soltu.DM.06G012130, Soltu.DM.03G027660, Soltu.DM.03G021080

E2 ubiquitin-conjugating protein (1):
Soltu.DM.11G019270

Regulatory protein *(OSD1/UVI4) (1):
Soltu.DM.10G027010

Regulatory protein *(SAMBA) (1):
Soltu.DM.08G022380

MapMan bin: Cell division > cell cycle organisation > metaphase to anaphase transition > Anaphase-Promoting Complex/Cyclosome (APC/C)-dependent ubiquitination
Identifier: 12.2.4.1
Parent bin: Cell division > cell cycle organisation > metaphase to anaphase transition
Child terms with annotated genes: Cell division > cell cycle organisation > metaphase to anaphase transition > Anaphase-Promoting Complex/Cyclosome (APC/C)-dependent ubiquitination > APC/C E3 ubiquitin ligase complex (18); Cell division > cell cycle organisation > metaphase to anaphase transition > Anaphase-Promoting Complex/Cyclosome (APC/C)-dependent ubiquitination > E2 ubiquitin-conjugating protein (1); Cell division > cell cycle organisation > metaphase to anaphase transition > Anaphase-Promoting Complex/Cyclosome (APC/C)-dependent ubiquitination > regulatory protein *(OSD1/UVI4) (1); Cell division > cell cycle organisation > metaphase to anaphase transition > Anaphase-Promoting Complex/Cyclosome (APC/C)-dependent ubiquitination > regulatory protein *(SAMBA) (1)
